# Cell wall organisation > lignin > monolignol biosynthesis > Cyt-P450 hydroxylase electron supply > NADPH:cytochrome P450 reductase (CPR)

Organism: Prasinoderma coloniale
Source: MapMan bin assignment (PLAZA 5.0)

Genes assigned to this bin (1):
- PRCOL_00006450

Identifier: 21.6.1.10.1
Parent bin: Cell wall organisation > lignin > monolignol biosynthesis > Cyt-P450 hydroxylase electron supply
